Photosynthesis > photophosphorylation > photosystem II > PS-II complex > component PsbX
Arabidopsis thaliana, MapMan bin assignment (MapMan store resource 532)

Identifier: 1.1.1.2.12
Parent bin: Photosynthesis > photophosphorylation > photosystem II > PS-II complex

Genes assigned to this bin (1):
- PSBX (photosystem II subunit X)
